IMP biosynthesis via salvage pathway in Streptomyces piniterrae

Class: Purine metabolism. Proteins placed by automatic annotation (unreviewed entries).

Sub-pathway: IMP from hypoxanthine
Step 1 of 1: hypoxanthine phosphoribosyltransferase (EC 2.4.2.8). Genes: hpt (FCH28_33290, A0A4U0N041)
  GMP + diphosphate = guanine + 5-phospho-alpha-D-ribose 1-diphosphate [RHEA:25424]
  IMP + diphosphate = hypoxanthine + 5-phospho-alpha-D-ribose 1-diphosphate [RHEA:17973]
